L-arginine biosynthesis in Mangrovimonas yunxiaonensis

Class: Amino-acid biosynthesis. Proteins placed by automatic annotation (unreviewed entries).

Sub-pathway: carbamoyl phosphate from bicarbonate
Step 1 of 1: carbamoyl-phosphate synthase (glutamine-hydrolyzing) (EC 6.3.5.5). Genes: carA (IA57_08405, A0A084TIF8)
  hydrogencarbonate + L-glutamine + 2 ATP + H2O = carbamoyl phosphate + L-glutamate + 2 ADP + phosphate + 2 H(+) [RHEA:18633]
  L-glutamine + H2O = L-glutamate + NH4(+) [RHEA:15889]
